MapMan bin: RNA processing > RNA surveillance > exosome complex > EXO9 core complex > component RRP43
Species: Lonicera japonica
Database: MapMan bin assignment (PLAZA 5.0)
Identifier: 16.4.1.1.4
Parent bin: RNA processing > RNA surveillance > exosome complex > EXO9 core complex

Genes assigned to this bin (1):
- Lju124A41T49
